Tryptophan metabolism in Pasteurella oralis
Subsystem of 1071947.4 (emmamglass/ProbioticsAndWomensHealth), a genome-scale metabolic model of Pasteurella oralis. It holds 11 reactions and 10 genes.
The model file names no subsystems; reactions are grouped by the subsystem or pathway that their identifiers have in BiGG, VMH, KEGG or MetaCyc, so a group may be only a fragment of its pathway.
Gene identifiers with a prefix, such as sufl:FIL70_14010, appear to be sequence matches in KEGG and can belong to other species.

- o-Aminomuconate + H2O → 4-Oxalocrotonate + NH3 in the cytosol. 2-Aminomuconate Aminohydrolase (EC 3.5.99.5), encoded by sufl:FIL70_14010 or mff:MFFC18_36450 or prn:BW723_00745.
- Indole-3-acetamide + H2O → Indoleacetate + NH3 in the cytosol. Indole Acetamide Hydrolase (EC 3.5.1.4), encoded by lagg:B0E33_10030.
- 2 3-Hydroxyanthranilate + 4 O2 → 2 O2- + Cinnavalininate + 2 H2O2 + 2 H+ in the cytosol. Hydorogen-peroxide:hydrogen-peroxide oxidoreductase (EC 1.11.1.21, 1.11.1.6), encoded by pmu:PM0032.
- 2-Oxoadipate + NAD + CoA ⇌ Glutaryl-CoA + NADH + CO2 in the cytosol. 2-Oxoadipate Dehydrogenase Complex (EC 1.2.4.2, 1.8.1.4, 2.3.1.61), encoded by pmp:Pmu_10290.
- 5-Hydroxy-N-formylkynurenine + H2O ⇌ 5-Hydroxykynurenine + Formate + H+ in the cytosol. Aryl-formylamine amidohydrolase (EC 3.5.1.9), encoded by pul:NT08PM_1655 or pmv:PMCN06_2218.
- N-Formylkynurenine + H2O ⇌ L-Kynurenine + Formate + H+ in the cytosol. Arylformamidase (EC 3.5.1.9), encoded by pul:NT08PM_1655 or pmv:PMCN06_2218.
- Formylanthranilate + H2O ⇌ Formate + H+ + Anthranilate in the cytosol. N-Formylanthranilate amidohydrolase (EC 3.5.1.9), encoded by pul:NT08PM_1655 or pmv:PMCN06_2218.
- L-Kynurenine + H2O → L-Alanine + H+ + Anthranilate in the cytosol. L-Kynurenine hydrolase (EC 3.7.1.3), no gene assigned.
- Serotonin + Acetyl-CoA → N-Acetylserotonin + CoA + H+ in the cytosol. Acetyl-CoA:aralkylamine N-acetyltransferase (EC 2.3.1.87), encoded by hao:PCC7418_3859.
- L-Tryptophan + H2O ⇌ indol + NH3 + Pyruvate in the cytosol. L-Tryptophan Indole-Lyase (Deaminating; Pyruvate-Forming) (EC 4.1.99.1), encoded by pdag:4362423_01740.
- O2 + L-Tryptophan → N-Formylkynurenine in the cytosol. L-tryptophan:oxygen 2,3-oxidoreductase (decyclizing) (EC 1.13.11.11, 1.13.11.52), no gene assigned.

Genes: sufl:FIL70_14010, mff:MFFC18_36450, prn:BW723_00745, lagg:B0E33_10030, pmu:PM0032, pmp:Pmu_10290, pul:NT08PM_1655, pmv:PMCN06_2218, hao:PCC7418_3859, pdag:4362423_01740